Tartrate degradation in Neorhizobium lilium

Class: Carbohydrate acid metabolism. Proteins placed by automatic annotation (unreviewed entries).

Sub-pathway: 2-hydroxy-3-oxosuccinate from L-tartrate
Step 1 of 1: D-malate dehydrogenase (decarboxylating) (EC 1.1.1.83); tartrate decarboxylase (EC 4.1.1.73); tartrate dehydrogenase (EC 1.1.1.93). Genes: EPK99_22615 (A0A444LAW4)
  (R)-malate + NAD(+) = pyruvate + CO2 + NADH [RHEA:18365]
  (2R,3R)-tartrate + H(+) = (R)-glycerate + CO2 [RHEA:13317]
  (2R,3S)-tartrate + NAD(+) = 2-hydroxy-3-oxosuccinate + NADH + H(+) [RHEA:16457]
  tartrate + NAD(+) = 2-hydroxy-3-oxosuccinate + NADH + H(+) [RHEA:18853]
  (2R,3R)-tartrate + NAD(+) = 2-hydroxy-3-oxosuccinate + NADH + H(+) [RHEA:15209]
